One subsystem of AGORA2 Haemophilus haemolyticus HK386, a genome-scale metabolic model of Haemophilus haemolyticus HK386, version 2.01: 10 reactions and 12 genes.
Reactions are grouped by the subsystem they have in other AGORA2 strains.

- D-ribulose 5-phosphate(2-) <-> D-Arabinose 5-phosphate in the cytoplasm. arabinose-5-phosphate isomerase (EC 5.3.1.13), encoded by HMPREF1053_RS04355.
- L-arabinose <-> L-Ribulose in the cytoplasm. L-arabinose isomerase (EC 5.3.1.4), encoded by HMPREF1053_RS00590 or HMPREF1053_RS05200.
- 2-Dehydro-3-deoxy-D-gluconate + ATP -> 2-Dehydro-3-deoxy-D-gluconate 6-phosphate + ADP + proton in the cytoplasm. 2-dehydro-3-deoxygluconokinase (EC 2.7.1.178, 2.7.1.45), encoded by HMPREF1053_RS00120.
- D-ribose <-> D-ribulose in the cytoplasm. D ribose aldose ketose isomerase, encoded by HMPREF1053_RS04480.
- gamma-D-Galactonolactone + Water <-> D-Galactonate + proton in the cytoplasm. D-Galactono-1,4-lactone hydroxyacylhydrolase, encoded by WP_005646001.1.
- ATP + D-Galacturonate <-> ADP + D-Galacturonate 1-phosphate in the cytoplasm. ATP:D-galacturonate 1-phosphotransferase, encoded by WP_005627960.1.
- ATP + D-ribulose 5-phosphate(2-) <-> ADP + proton + D-Ribulose 1,5-bisphosphate in the cytoplasm. ATP:D-ribulose-5-phosphate 1-phosphotransferase (EC 2.7.1.19), encoded by HMPREF1053_RS06935.
- L-Ribulose 5-phosphate <-> L-Xylulose 5-phosphate in the cytoplasm. L-ribulose-5-phosphate 3-epimerase, encoded by 1095742.3.386_38.peg.
- Undecaprenyl phosphate + UDP-D-galactose(2-) <-> alpha-D-Galactosyl-diphosphoundecaprenol + UMP in the cytoplasm. UDP galactose:undecaprenyl-phosphate galactose phosphotransferase, encoded by HMPREF1053_RS03930.
- aldehydo-D-xylose <-> D-xylulose in the cytoplasm. xylose isomerase (EC 5.3.1.5), encoded by WP_005644758.1 or HMPREF1053_RS05625.

Genes: HMPREF1053_RS04355, HMPREF1053_RS00590, HMPREF1053_RS05200, HMPREF1053_RS00120, HMPREF1053_RS04480, WP_005646001.1, WP_005627960.1, HMPREF1053_RS06935, 1095742.3.386_38.peg, HMPREF1053_RS03930, WP_005644758.1, HMPREF1053_RS05625

Subsystem: Pentose and glucuronate interconversions